Mesotoga_infera (FreilichLab/Supplementary_methanogenesis): One carbon pool by folate
Organism: Mesotoga infera
9 reactions and 6 genes.
The model file names no subsystems; reactions are grouped by the subsystem or pathway that their identifiers have in BiGG, VMH, KEGG or MetaCyc, so a group may be only a fragment of its pathway.

- NADP + 5-10-Methylenetetrahydrofolate <=> 5-10-Methenyltetrahydrofolate + NADPH in the cytosol_0. 5,10-methylenetetrahydrofolate:NADP+ oxidoreductase (EC 1.5.1.5), encoded by fig_6666666_929605_peg_173.
- 5-10-Methenyltetrahydrofolate + NH3 => 2 H+ + 5-Formiminotetrahydrofolate in the cytosol_0. 5-Formiminotetrahydrofolate ammonia-lyase (cyclizing) (EC 4.3.1.4), encoded by fig_6666666_929605_peg_2732.
- 5-10-Methenyltetrahydrofolate + H2O <=> H+ + 5-Formyltetrahydrofolate in the cytosol_0. S Aminomethyldihydrolipoylprotein 6S tetrahydrofolate aminomethyltransferase ammonia forming (EC 2.1.2.10), encoded by fig_6666666_929605_peg_554.
- 5-Formyltetrahydrofolate + L-Glutamate <=> Tetrahydrofolate + H+ + N-Formyl-L-glutamate in the cytosol_0. 5-Formyltetrahydrofolate:L-glutamate N-formiminotransferase (EC 2.1.2.5), encoded by fig_6666666_929605_peg_1043.
- Tetrahydrofolate + NADP <=> H+ + Dihydrofolate + NADPH in the cytosol_0. 5,6,7,8-Tetrahydrofolate:NADP+ oxidoreductase (EC 1.5.1.3), encoded by fig_6666666_929605_peg_2538.
- NADP + Dihydrofolate <=> H+ + Folate + NADPH in the cytosol_0. Dihydrofolate:NADP+ oxidoreductase (EC 1.5.1.3), encoded by fig_6666666_929605_peg_2538.
- Tetrahydrofolate + Formate + ATP <=> ADP + 10-Formyltetrahydrofolate + Phosphate in the cytosol_0. Formate:tetrahydrofolate ligase (ADP-forming) (EC 6.3.4.3), encoded by fig_6666666_929605_peg_172.
- 5-10-Methenyltetrahydrofolate + H2O <=> H+ + 10-Formyltetrahydrofolate in the cytosol_0. 5,10-Methenyltetrahydrofolate 5-hydrolase(decyclizing) (EC 3.5.4.9), encoded by fig_6666666_929605_peg_173 or fig_6666666_929605_peg_172.
- Tetrahydrofolate + 2 H+ + N-Formyl-GAR <=> 5-10-Methenyltetrahydrofolate + GAR + H2O in the cytosol_0. rxn03005 (EC 2.1.2.2), encoded by fig_6666666_929605_peg_554.